L-threonine biosynthesis in Lactococcus hircilactis

Class: Amino-acid biosynthesis. Proteins placed by automatic annotation (unreviewed entries).

Sub-pathway: L-threonine from L-aspartate
Step 1 of 5: aspartate kinase (EC 2.7.2.4). Genes: GHI93_00725 (A0A7X1Z6I2), GHI93_08625 (A0A7X1ZBD5)
  L-aspartate + ATP = 4-phospho-L-aspartate + ADP [RHEA:23776]
Step 2 of 5: aspartate-semialdehyde dehydrogenase (EC 1.2.1.11). Genes: asd (GHI93_08855, A0A7X1ZBG5)
  L-aspartate 4-semialdehyde + phosphate + NADP(+) = 4-phospho-L-aspartate + NADPH + H(+) [RHEA:24284]
Step 3 of 5: homoserine dehydrogenase (EC 1.1.1.3). Genes: GHI93_08610 (A0A7X1Z950)
  L-homoserine + NADP(+) = L-aspartate 4-semialdehyde + NADPH + H(+) [RHEA:15761]
Step 4 of 5: homoserine kinase (EC 2.7.1.39). Genes: thrB (GHI93_08620, A0A7X1Z8V7)
  L-homoserine + ATP = O-phospho-L-homoserine + ADP + H(+) [RHEA:13985]
